One subsystem of EMBL GEMs Psychroflexus tropicus DSM 15496, a genome-scale metabolic model of Psychroflexus tropicus DSM 15496: 4 reactions and 4 genes.
The model file names no subsystems; reactions are grouped by the subsystem or pathway that their identifiers have in BiGG, VMH, KEGG or MetaCyc, so a group may be only a fragment of its pathway.

reaction | equation | compartment | EC | gene rule | PMID
Allantoinase | Allantoin + H2O -> Allantoate + H+ | cytosol | 3.5.2.5 | WP_019039190.1 or WP_019039460.1 or WP_026302689.1 | -
GLYCL 2 | CO2 + 5,10-Methylenetetrahydrofolate + Nicotinamide adenine dinucleotide - reduced + Ammonium -> Glycine + Nicotinamide adenine dinucleotide + 5,6,7,8-Tetrahydrofolate | cytosol | 2.1.2.10 | WP_019038391.1 | -
Nitrite Reductase (Ubiquinole-8, periplasm) | 3 Ubiquinol-8 [cytosol] + 2 H+ [periplasm] + Nitrite [periplasm] -> 3 Ubiquinone-8 [cytosol] + 2 H2O [periplasm] + Ammonium [periplasm] | several | - | - | -
Ureidoglycolate hydrolase | 2 H+ + H2O + (-)-Ureidoglycolate -> CO2 + Glyoxylate + 2 Ammonium | cytosol | 3.5.3.19 | - | -

Subsystem: Nitrogen metabolism